# Ascorbate and aldarate metabolism - Gavia stellata (red-throated loon)
KEGG pathway gste00053
Organism: Gavia stellata (red-throated loon) (Eukaryotes > Animals > Birds > other Neoaves)
Derived from the reference map by orthology, which does not show that the pathway is active here.
Only part of this genome's gene assignments is listed here.
Class: Metabolism > Carbohydrate metabolism

## Ascorbate biosynthesis, animals, glucose-1P => ascorbate (module M00129, partly present)
1) D-Glucose 1-phosphate => UDP-glucose. UTP + D-Glucose 1-phosphate <=> Diphosphate + UDP-glucose (R00289, EC 2.7.7.9). Catalysed by UTP--glucose-1-phosphate uridylyltransferase: UGP2 (104251585).
2) UDP-glucose => UDP-glucuronate. UDP-glucose + H2O + 2 NAD+ <=> UDP-glucuronate + 2 NADH + 2 H+ (R00286, EC 1.1.1.22). Catalysed by UDPglucose 6-dehydrogenase: UGDH (104250891).
3) UDP-glucuronate <=> beta-D-Glucuronoside. UDP-glucuronate + ROH <=> UDP + beta-D-Glucuronoside (R01383, EC 2.4.1.17). Catalysed by glucuronosyltransferase: UGT2A2 (104254026), 104255797, 104255802.
4) beta-D-Glucuronoside => D-Glucuronate. H2O + beta-D-Glucuronoside <=> D-Glucuronate + Alcohol (R01478, EC 3.2.1.31). Catalysed by klotho: KL (104251458).
5) D-Glucuronate <=> L-Gulonate. L-Gulonate + NADP+ <=> D-Glucuronate + NADPH + H+ (R01481, EC 1.1.1.2). Catalysed by alcohol dehydrogenase (NADP+): AKR1A1 (104257466).
6) L-Gulonate <=> L-Gulono-1,4-lactone. L-Gulono-1,4-lactone + H2O <=> L-Gulonate (R02933, EC 3.1.1.17). Catalysed by gluconolactonase: 104261211, 104261212.
7) L-Gulono-1,4-lactone => Ascorbate. L-Gulono-1,4-lactone + Oxygen <=> L-xylo-Hexulonolactone + Hydrogen peroxide (R03184, EC 1.1.3.8). Catalysed by L-gulonolactone oxidase: 104260267. Then: Ascorbate <=> L-xylo-Hexulonolactone (R00647). Non-enzymatic. Alternatively: L-Gulono-1,4-lactone + Oxygen <=> Ascorbate + Hydrogen peroxide (R10053, EC 1.1.3.8). Catalysed by L-gulonolactone oxidase: 104260267.

## Further reactions
UDP-glucuronate => D-Glucuronate. UDP-glucuronate + H2O <=> UDP + D-Glucuronate (R08615, EC 2.4.1.17). Catalysed by glucuronosyltransferase: UGT2A2, 104255797, 104255802.
D-Glucuronolactone <=> D-Glucarate. D-Glucuronolactone + NAD+ + 2 H2O <=> D-Glucarate + NADH + H+ (R02957, EC 1.2.1.3). Catalysed by aldehyde dehydrogenase (NAD+): ALDH2 (104262877); aldehyde dehydrogenase family 9 member A1: ALDH9A1 (104259204); aldehyde dehydrogenase family 7 member A1: ALDH7A1 (104251018).
2,5-Dioxopentanoate <=> 2-Oxoglutarate. 2,5-Dioxopentanoate + NADP+ + H2O <=> 2-Oxoglutarate + NADPH + H+ (R00264, EC 1.2.1.3). Catalysed by aldehyde dehydrogenase (NAD+): ALDH2.
